Carbon fixation in photosynthetic organisms - Tardiphaga sp. 709
KEGG pathway tard00710
Organism: Tardiphaga sp. 709 (Prokaryotes > Bacteria > Alphaproteobacteria > Tardiphaga)
Projected from a reference pathway through KEGG orthologs, so not all of it need apply to this organism.
Only part of this genome's gene assignments is listed here.
Class: Metabolism > Energy metabolism

## CAM (Crassulacean acid metabolism), dark (module M00168, complete in this genome)
1) Phosphoenolpyruvate + CO2 => Oxaloacetate. Orthophosphate + Oxaloacetate <=> H2O + Phosphoenolpyruvate + CO2 (R00345, EC 4.1.1.31). Catalysed by phosphoenolpyruvate carboxylase: ppc (RSO67_07690).
2) Oxaloacetate => (S)-Malate. (S)-Malate + NAD+ <=> Oxaloacetate + NADH + H+ (R00342, EC 1.1.1.37). Catalysed by malate dehydrogenase: mdh (RSO67_17225).

## Reductive pentose phosphate cycle (Calvin cycle) (module M00165, partly present)
1) CO2 + D-Ribulose 1,5-bisphosphate => 3-Phospho-D-glycerate. Reaction R00024.
2) 3-Phospho-D-glycerate => 3-Phospho-D-glyceroyl phosphate. Reaction R01512.
3) 3-Phospho-D-glyceroyl phosphate => D-Glyceraldehyde 3-phosphate. D-Glyceraldehyde 3-phosphate + Orthophosphate + NAD+ <=> 3-Phospho-D-glyceroyl phosphate + NADH + H+ (R01061, EC 1.2.1.12). Catalysed by glyceraldehyde 3-phosphate dehydrogenase (phosphorylating): gap (RSO67_09390).
4) D-Glyceraldehyde 3-phosphate <=> Glycerone phosphate (R01015, EC 5.3.1.1). Catalysed by triosephosphate isomerase (TIM): tpiA (RSO67_00485).
5) D-Glyceraldehyde 3-phosphate + Glycerone phosphate => D-Fructose 1,6-bisphosphate. D-Fructose 1,6-bisphosphate <=> Glycerone phosphate + D-Glyceraldehyde 3-phosphate (R01068, EC 4.1.2.13). Catalysed by fructose-bisphosphate aldolase, class II: fba (RSO67_09405), fba (RSO67_14225).
6) D-Fructose 1,6-bisphosphate => D-Fructose 6-phosphate. D-Fructose 1,6-bisphosphate + H2O <=> D-Fructose 6-phosphate + Orthophosphate (R00762, EC 3.1.3.11). Catalysed by fructose-1,6-bisphosphatase I: RSO67_12920, RSO67_14240; fructose-1,6-bisphosphatase II / sedoheptulose-1,7-bisphosphatase: glpX (RSO67_02830).
7) D-Fructose 6-phosphate + D-Glyceraldehyde 3-phosphate <=> D-Erythrose 4-phosphate + D-Xylulose 5-phosphate (R01067, EC 2.2.1.1). Catalysed by transketolase: tkt (RSO67_09385).
8) D-Erythrose 4-phosphate + Glycerone phosphate => Sedoheptulose 1,7-bisphosphate. Sedoheptulose 1,7-bisphosphate <=> Glycerone phosphate + D-Erythrose 4-phosphate (R01829, EC 4.1.2.13). Catalysed by fructose-bisphosphate aldolase, class II: fba.
9) From the product of step 7: D-Erythrose 4-phosphate + D-Fructose 6-phosphate => Sedoheptulose 7-phosphate + D-Glyceraldehyde 3-phosphate. Reaction R08575.
10) From the product of step 8: Sedoheptulose 1,7-bisphosphate => Sedoheptulose 7-phosphate. Sedoheptulose 1,7-bisphosphate + H2O <=> Sedoheptulose 7-phosphate + Orthophosphate (R01845, EC 3.1.3.11, 3.1.3.37). Catalysed by fructose-1,6-bisphosphatase II / sedoheptulose-1,7-bisphosphatase: glpX.
11) Sedoheptulose 7-phosphate + D-Glyceraldehyde 3-phosphate <=> D-Ribose 5-phosphate + D-Xylulose 5-phosphate (R01641, EC 2.2.1.1). Catalysed by transketolase: tkt.
12) D-Ribose 5-phosphate <=> D-Ribulose 5-phosphate (R01056, EC 5.3.1.6). Catalysed by ribose 5-phosphate isomerase A: rpiA (RSO67_28815).
13) From the product of step 11: D-Xylulose 5-phosphate => D-Ribulose 5-phosphate. D-Ribulose 5-phosphate <=> D-Xylulose 5-phosphate (R01529, EC 5.1.3.1). Catalysed by ribulose-phosphate 3-epimerase: rpe (RSO67_07020).
14) D-Ribulose 5-phosphate => D-Ribulose 1,5-bisphosphate. Reaction R01523.

## Further reactions
- Pyruvate => Phosphoenolpyruvate. ATP + Pyruvate + Orthophosphate <=> AMP + Phosphoenolpyruvate + Diphosphate (R00206, EC 2.7.9.1). Catalysed by pyruvate, orthophosphate dikinase: ppdK (RSO67_22165).
- Oxaloacetate => Phosphoenolpyruvate. ATP + Oxaloacetate <=> ADP + Phosphoenolpyruvate + CO2 (R00341, EC 4.1.1.49). Catalysed by phosphoenolpyruvate carboxykinase (ATP): RSO67_20920.

## Modules complete in this genome
- CAM (Crassulacean acid metabolism), dark (M00168)
